acvr2ba
Organism: Danio rerio

Ligands in cell-cell communication lists:
- bmp10: listed by ConnectomeDB2025; inferred from the human pair; PMID 22718755
- bmp2b: listed by ConnectomeDB2025; inferred from the human pair; PMID 21702718, 9748228
- bmp3: listed by ConnectomeDB2025; inferred from the human pair; PMID 17924656, 22074949
- bmp6: listed by ConnectomeDB2025; inferred from the human pair; PMID 10504300
- bmp8a: listed by ConnectomeDB2025; inferred from the human pair; PMID 28465413
- gdf11: listed by ConnectomeDB2025; inferred from the human pair; PMID 12414726
- gdf2 (Growth/differentiation factor 2): listed by ConnectomeDB2025; inferred from the human pair; PMID 15851468, 17311849, 22718755
- gdf3: listed by ConnectomeDB2025; inferred from the human pair; PMID 17936261
- gdf5: listed by ConnectomeDB2025; inferred from the human pair; PMID 19735544, 8702914
- gdf6a (Growth/differentiation factor 6-A): listed by ConnectomeDB2025; inferred from the human pair; PMID 21702718
- gdf7: listed by ConnectomeDB2025; inferred from the human pair; PMID 21702718
- inha: listed by ConnectomeDB2025; inferred from the human pair; PMID 12493742
- inha+inhbb: listed by CellChatDB; ACTIVIN signalling; secreted signaling; PMID 15027884
- inhbaa: listed by ConnectomeDB2025; inferred from the human pair; PMID 9202237
- inhbb: listed by ConnectomeDB2025; inferred from the human pair; PMID 9202237
- lft1: listed by ConnectomeDB2025; inferred from the human pair; PMID 11952836
- mstnb (Growth/differentiation factor 8): listed by ConnectomeDB2025; inferred from the human pair; PMID 11459935, 14517293, 25641196
- ndr1: listed by ConnectomeDB2025; inferred from the human pair; PMID 11485994, 11952836
- tdgf1: listed by ConnectomeDB2025; inferred from the human pair; PMID 12682303